Protein lipoylation via endogenous pathway in Labeo rohita

Class: Protein modification. Proteins placed by automatic annotation (unreviewed entries).

Sub-pathway: protein N(6)-(lipoyl)lysine from octanoyl-[acyl-carrier-protein]
Step 1 of 2: lipoyl(octanoyl) transferase (EC 2.3.1.181). Genes: ROHU_029946 (A0A498LSW8), ROHU_004401 (A0A498NN92)
  octanoyl-[ACP] + L-lysyl-[protein] = N(6)-octanoyl-L-lysyl-[protein] + holo-[ACP] + H(+) [RHEA:17665]
Step 2 of 2: lipoyl synthase (EC 2.8.1.8). Genes: LIAS (ROHU_021476, A0A498MYI5)
  [[Fe-S] cluster scaffold protein carrying a second [4Fe-4S](2+) cluster] + N(6)-octanoyl-L-lysyl-[protein] + 2 oxidized [2Fe-2S]-[ferredoxin] + 2 S-adenosyl-L-methionine + 4 H(+) = [[Fe-S] cluster scaffold protein] + N(6)-[(R)-dihydrolipoyl]-L-lysyl-[protein] + 4 Fe(3+) + 2 hydrogen sulfide + 2 5'-deoxyadenosine + 2 L-methionine + 2 reduced [2Fe-2S]-[ferredoxin] [RHEA:16585]
